Organism: Zea mays CML277
Source: MaizeGDB_E2P2_CML277 E2P2 pathway table (computationally predicted pathway/genome database)

Reaction steps:
1. a 2,3,4-saturated (3R)-3-hydroxyacyl-CoA <=> a 2,3,4-saturated (3S)-3-hydroxyacyl-CoA (EC 5.1.2.3)
   enzyme: 3-hydroxybutyryl-CoA epimerase, encoded by Zm00024ab206950, Zm00024ab241600, Zm00024ab241610, Zm00024ab291170, Zm00024ab347910
2. a 2,3,4-saturated (3R)-3-hydroxyacyl-CoA => a (2E)-2-enoyl-CoA + H2O (EC 4.2.1.119)
   enzyme: enoyl-CoA hydratase 2, encoded by Zm00024ab090480, Zm00024ab105760, Zm00024ab161500, Zm00024ab215000, Zm00024ab327830, Zm00024ab381310
3. a (2E,4Z)-2,4-dienoyl-CoA + NADPH + H+ => a (3E)-3-enoyl-CoA + NADP+ (EC 1.3.1.124)
   enzyme: 2,4-dienoyl-CoA reductase [(3E)-enoyl-CoA-producing], encoded by Zm00024ab071790, Zm00024ab441110
4. a (3E)-3-enoyl-CoA <=> a (2E)-2-enoyl-CoA (EC 5.3.3.8)
   enzyme: Delta(3)-Delta(2)-enoyl-CoA isomerase, encoded by Zm00024ab122290, Zm00024ab206950, Zm00024ab241600, Zm00024ab241610, Zm00024ab291170, Zm00024ab298770, Zm00024ab345390, Zm00024ab347910, Zm00024ab385410
5. a (2E)-2-enoyl-CoA + H2O <=> a 2,3,4-saturated (3S)-3-hydroxyacyl-CoA (EC 4.2.1.17)
   enzyme: enoyl-CoA hydratase, encoded by Zm00024ab023340, Zm00024ab117630, Zm00024ab117710, Zm00024ab117750, Zm00024ab117780, Zm00024ab117800, Zm00024ab117870, Zm00024ab118000, Zm00024ab118010, Zm00024ab206950, Zm00024ab241600, Zm00024ab241610, Zm00024ab253170, Zm00024ab291170, Zm00024ab325020, Zm00024ab347910
   follows step 2

Genes (28): Zm00024ab206950, Zm00024ab241600, Zm00024ab241610, Zm00024ab291170, Zm00024ab347910, Zm00024ab090480, Zm00024ab105760, Zm00024ab161500, Zm00024ab215000, Zm00024ab327830, Zm00024ab381310, Zm00024ab071790, Zm00024ab441110, Zm00024ab122290, Zm00024ab298770, Zm00024ab345390, Zm00024ab385410, Zm00024ab023340, Zm00024ab117630, Zm00024ab117710, Zm00024ab117750, Zm00024ab117780, Zm00024ab117800, Zm00024ab117870, Zm00024ab118000, Zm00024ab118010, Zm00024ab253170, Zm00024ab325020

Pathway name: unsaturated, even numbered fatty acid β-oxidation

Identifier: PWY-5138
Synonyms: fatty acid β-oxidation IV (unsaturated, even number)
Pathway class: Fatty Acid Degradation
Evidence in the reference record: computational

Summary (from the reference record of this pathway):
Some of the most prevalent fatty acids in lipid storage tissues, such as linoleate and α-linolenate, contain cis-double bonds on even-numbered carbons. When such fatty acids are processed by the first enzyme of the core β-oxidation pathway, short-chain acyl-CoA oxidase (see fatty acid β-oxidation II (peroxisome)), they are converted into a (2E,4Z)-2,4-dienoyl-CoA. This intermediate cannot proceed directly through the core β-oxidation pathway, and must be processed via either of two alternative routes. In the first route a (2E,4Z)-2,4-dienoyl-CoA enters the so called reductase/isomerase pathway, which involves the enzymes 2,4-dienoyl-CoA reductase and delta-3, delta2-enoyl-CoA isomerase. In this route the dienoyl-CoA is converted to a (2E)-2-enoyl-CoA, which can be processed further by the core β-oxidation pathway. Alternatively, a (2E,4Z)-2,4-dienoyl-CoA can be converted to a (2Z)-2-enoyl-CoA through one more cycle of core beta-oxidation pathway. A cis-2-enoyl-CoA cannot be completely degraded via the core β-oxidation pathway since its hydratation yields a 2,3,4-saturated (3R)-3-hydroxyacyl-CoA which is not a substrate for ENZRXN-12592. Thus, the D-3-hydroxyacyl-CoA enters the so called epimerase pathway that involves converting a 2,3,4-saturated (3R)-3-hydroxyacyl-CoA to a 2,3,4-saturated (3S)-3-hydroxyacyl-CoA by ENZRXN-12606. Alternatively, this conversion can be performed by two stereo-specific enoyl-CoA hydratases. The L-3-hydroxyacyl-CoA then returns to the core β-oxidation pathway for complete degradation. The ENZRXN-12609 and ENZRXN-12606 activities, together with two enzyme activities also found in the core β-oxidation pathway, namely ENZRXN-12601 (2-enoyl-CoA hydratase I) and ENZRXN-12592, are attributed to a single multifunctional protein (MFP). Studies in Cucumis sativus cotyledon suggested the epimerase pathway is much more effective than the reductase/isomerase pathway [PMID 1879422], whereas studies in Arabidopsis thaliana indicated that both pathways have a similar contribution [PMID 11080293].
